# Chromatin organisation > nucleosome remodeling > CHD chromatin remodeling activities > CHD1-type chromatin remodeling factor (CHR5)

Organism: Solanum lycopersicum
Source: MapMan bin assignment (MapMan store resource 539)

Genes assigned to this bin (1):
- LOC101252967 (protein CHROMATIN REMODELING 5)

Identifier: 12.4.7.1
Parent bin: Chromatin organisation > nucleosome remodeling > CHD chromatin remodeling activities
